Glycerophospholipid metabolism in Francisella opportunistica

Class: Membrane lipid metabolism. Proteins placed by automatic annotation (unreviewed entries).

Member: glycerol-3-phosphate dehydrogenase [NAD(P)(+)] (EC 1.1.1.94); glycerol-3-phosphate dehydrogenase (NAD(+)) (EC 1.1.1.8). Genes: gpsA (CGC43_07030, A0A345JSQ4)
  sn-glycerol 3-phosphate + NAD(+) = dihydroxyacetone phosphate + NADH + H(+) [RHEA:11092]
  sn-glycerol 3-phosphate + NADP(+) = dihydroxyacetone phosphate + NADPH + H(+) [RHEA:11096]
